Organism: Eragrostis curvula
Source: MapMan bin assignment (PLAZA 5.0)

Genes assigned to this bin (42):
EJB05_02065, EJB05_05282, EJB05_07790, EJB05_16191, EJB05_17181, EJB05_19548, EJB05_19549, EJB05_19550, EJB05_19551, EJB05_19563, EJB05_19564, EJB05_19565, EJB05_19566, EJB05_20045, EJB05_21007, EJB05_21008, EJB05_22781, EJB05_24551, EJB05_26082, EJB05_29774, EJB05_31141, EJB05_33196, EJB05_39537, EJB05_39538, EJB05_39540,
EJB05_39541, EJB05_39542, EJB05_39543, EJB05_40975, EJB05_42794, EJB05_43150, EJB05_45607, EJB05_46605, EJB05_46765, EJB05_46774, EJB05_46782, EJB05_46784, EJB05_48840, EJB05_49320, EJB05_54805, EJB05_56629, EJB05_57173

MapMan bin: Multi-process regulation > SnRK1-kinase regulatory system > SnRK1-interacting factor (FLZ)
Identifier: 27.3.3
Parent bin: Multi-process regulation > SnRK1-kinase regulatory system
